# RNA biosynthesis > DNA-dependent RNA polymerase (Pol) complexes > Pol V catalytic components > subunit 2

Organism: Trifolium pratense
Source: MapMan bin assignment (PLAZA 5.0)

Genes assigned to this bin (1):
- TPR.G1854

Identifier: 15.1.5.2
Parent bin: RNA biosynthesis > DNA-dependent RNA polymerase (Pol) complexes > Pol V catalytic components
